Organism: Chara braunii
Source: MapMan bin assignment (PLAZA 5.0)

Genes assigned to this bin (1):
- CBR_g41627

MapMan bin: Amino acid metabolism > biosynthesis > shikimate family > shikimate pathway > chorismate synthase
Identifier: 4.1.5.1.6
Parent bin: Amino acid metabolism > biosynthesis > shikimate family > shikimate pathway
